IMP biosynthesis via de novo pathway in Butyrivibrio hungatei

Class: Purine metabolism. Proteins placed by automatic annotation (unreviewed entries).

Sub-pathway: N(1)-(5-phospho-D-ribosyl)glycinamide from 5-phospho-alpha-D-ribose 1-diphosphate
Step 1 of 2: amidophosphoribosyltransferase (EC 2.4.2.14). Genes: purF (bhn_I2086, A0A1D9P3M2), purF (SAMN02910451_01633, A0A1G5DSL0)
  5-phospho-beta-D-ribosylamine + L-glutamate + diphosphate = 5-phospho-alpha-D-ribose 1-diphosphate + L-glutamine + H2O [RHEA:14905]
Step 2 of 2: phosphoribosylamine--glycine ligase (EC 6.3.4.13). Genes: purD (bhn_I0742, A0A1D9NZG7), purD (SAMN02910451_00310, A0A1G5AJY2)
  5-phospho-beta-D-ribosylamine + glycine + ATP = N(1)-(5-phospho-beta-D-ribosyl)glycinamide + ADP + phosphate + H(+) [RHEA:17453]

Sub-pathway: N(2)-formyl-N(1)-(5-phospho-D-ribosyl)glycinamide from N(1)-(5-phospho-D-ribosyl)glycinamide (10-formyl THF route)
Step 1 of 1: phosphoribosylglycinamide formyltransferase 1 (EC 2.1.2.2). Genes: purN (bhn_I0741, A0A1D9P0Q3), purN (SAMN02910451_00311, A0A1G5AJU9)
  N(1)-(5-phospho-beta-D-ribosyl)glycinamide + (6R)-10-formyltetrahydrofolate = N(2)-formyl-N(1)-(5-phospho-beta-D-ribosyl)glycinamide + (6S)-5,6,7,8-tetrahydrofolate + H(+) [RHEA:15053]

Sub-pathway: 5-amino-1-(5-phospho-D-ribosyl)imidazole from N(2)-formyl-N(1)-(5-phospho-D-ribosyl)glycinamide
Step 2 of 2: phosphoribosylformylglycinamidine cyclo-ligase (EC 6.3.3.1). Genes: purM (bhn_I0740, A0A1D9P090), purM (SAMN02910451_00312, A0A1G5AK20)
  2-formamido-N(1)-(5-O-phospho-beta-D-ribosyl)acetamidine + ATP = 5-amino-1-(5-phospho-beta-D-ribosyl)imidazole + ADP + phosphate + H(+) [RHEA:23032]

Sub-pathway: 5-amino-1-(5-phospho-D-ribosyl)imidazole-4-carboxylate from 5-amino-1-(5-phospho-D-ribosyl)imidazole (N5-CAIR route)
Step 2 of 2: 5-(carboxyamino)imidazole ribonucleotide mutase (EC 5.4.99.18). Genes: purE (bhn_I0739, A0A1D9NZS9), purE (SAMN02910451_00313, A0A1G5AK32)
  5-carboxyamino-1-(5-phospho-D-ribosyl)imidazole + H(+) = 5-amino-1-(5-phospho-D-ribosyl)imidazole-4-carboxylate [RHEA:13193]

Sub-pathway: 5-amino-1-(5-phospho-D-ribosyl)imidazole-4-carboxamide from 5-amino-1-(5-phospho-D-ribosyl)imidazole-4-carboxylate
Step 1 of 2: phosphoribosylaminoimidazolesuccinocarboxamide synthase (EC 6.3.2.6). Genes: purC (bhn_I1611, A0A1D9P2R1), purC (SAMN02910451_00582, A0A1G5B8D0)
  5-amino-1-(5-phospho-D-ribosyl)imidazole-4-carboxylate + L-aspartate + ATP = (2S)-2-[5-amino-1-(5-phospho-beta-D-ribosyl)imidazole-4-carboxamido]succinate + ADP + phosphate + 2 H(+) [RHEA:22628]
Step 2 of 2: adenylosuccinate lyase (EC 4.3.2.2). Genes: bhn_I2085 (A0A1D9P3E8), SAMN02910451_01632 (A0A1G5DSC0)
  (2S)-2-[5-amino-1-(5-phospho-beta-D-ribosyl)imidazole-4-carboxamido]succinate = 5-amino-1-(5-phospho-beta-D-ribosyl)imidazole-4-carboxamide + fumarate [RHEA:23920]
  N(6)-(1,2-dicarboxyethyl)-AMP = fumarate + AMP [RHEA:16853]
